A KEGG organism pathway
Organism: Reichenbachiella carrageenanivorans (Prokaryotes > Bacteria > Bacteroidota > Reichenbachiella)
The steps and any description are KEGG's general ones. This genome's genes are matched to them by orthology.

Reactions
* OPC8-CoA => trans-2-Enoyl-OPC8-CoA. OPC8-CoA + FAD <=> trans-2-Enoyl-OPC8-CoA + FADH2 (R07888, EC 1.3.3.6). Catalysed by acyl-CoA oxidase: N7E81_14185.
* 3-Oxo-OPC8-CoA => OPC6-CoA. OPC6-CoA + Acetyl-CoA <=> CoA + 3-Oxo-OPC8-CoA (R07891, EC 2.3.1.16). Catalysed by acetyl-CoA acyltransferase: N7E81_04825.
* OPC6-CoA => trans-2-Enoyl-OPC6-CoA. OPC6-CoA + FAD <=> trans-2-Enoyl-OPC6-CoA + FADH2 (R07892, EC 1.3.3.6). Catalysed by acyl-CoA oxidase: N7E81_14185.
* 3-Oxo-OPC6-CoA => OPC4-CoA. OPC4-CoA + Acetyl-CoA <=> CoA + 3-Oxo-OPC6-CoA (R07895, EC 2.3.1.16). Catalysed by acetyl-CoA acyltransferase: N7E81_04825.
* OPC4-CoA => trans-2-Enoyl-OPC4-CoA. OPC4-CoA + FAD <=> trans-2-Enoyl-OPC4-CoA + FADH2 (R07896, EC 1.3.3.6). Catalysed by acyl-CoA oxidase: N7E81_14185.
* 3-Oxo-OPC4-CoA => (+)-7-Isojasmonic acid CoA. (+)-7-Isojasmonic acid CoA + Acetyl-CoA <=> CoA + 3-Oxo-OPC4-CoA (R07899, EC 2.3.1.16). Catalysed by acetyl-CoA acyltransferase: N7E81_04825.

This pathway is alpha-Linolenic acid metabolism - Reichenbachiella carrageenanivorans.
KEGG pathway rcg00592
Class: Metabolism > Lipid metabolism
